# Cellular respiration > oxidative phosphorylation > cytochrome c oxidase complex > accessory assembly components > component COX17

Organism: Oryza sativa ssp. japonica
Source: MapMan bin assignment (PLAZA 5.0)

Genes assigned to this bin (2):
- LOC4330997 (cytochrome c oxidase copper chaperone 1)
- LOC4347084 (uncharacterized LOC4347084)

Identifier: 2.4.5.2.5
Parent bin: Cellular respiration > oxidative phosphorylation > cytochrome c oxidase complex > accessory assembly components
